Organism: Kocuria palustris PEL. Proteins placed by automatic annotation (unreviewed entries).

Sub-pathway: L-valine from pyruvate
Step 1 of 4: acetolactate synthase (EC 2.2.1.6). Genes: C884_00751 (M2XT27), C884_00752 (M2YBI5)
  2 pyruvate + H(+) = (2S)-2-acetolactate + CO2 [RHEA:25249]
Step 2 of 4: ketol-acid reductoisomerase (NADP(+)) (EC 1.1.1.86); ketol-acid reductoisomerase [NAD(P)(+)] (EC 1.1.1.383). Genes: ilvC (C884_00750, M2WBY9)
  (2R)-2,3-dihydroxy-3-methylbutanoate + NADP(+) = (2S)-2-acetolactate + NADPH + H(+) [RHEA:22068]
  (2R,3R)-2,3-dihydroxy-3-methylpentanoate + NADP(+) = (S)-2-ethyl-2-hydroxy-3-oxobutanoate + NADPH + H(+) [RHEA:13493]
Step 3 of 4: dihydroxy-acid dehydratase (EC 4.2.1.9). Genes: ilvD (C884_01969, M2XEC8)
  (2R,3R)-2,3-dihydroxy-3-methylpentanoate = (S)-3-methyl-2-oxopentanoate + H2O [RHEA:27694]
  (2R)-2,3-dihydroxy-3-methylbutanoate = 3-methyl-2-oxobutanoate + H2O [RHEA:24809]
Step 4 of 4: branched-chain-amino-acid transaminase (EC 2.6.1.42). Genes: C884_00746 (M2XT23)
  L-leucine + 2-oxoglutarate = 4-methyl-2-oxopentanoate + L-glutamate [RHEA:18321]
  L-valine + 2-oxoglutarate = 3-methyl-2-oxobutanoate + L-glutamate [RHEA:24813]
  L-isoleucine + 2-oxoglutarate = (S)-3-methyl-2-oxopentanoate + L-glutamate [RHEA:24801]

Pathway: L-valine biosynthesis (amino-acid biosynthesis) in Kocuria palustris PEL.
